Glycolate biosynthesis in Pseudomonas reinekei

Class: Organic acid metabolism. Proteins placed by automatic annotation (unreviewed entries).

Sub-pathway: glycolate from 2-phosphoglycolate
Step 1 of 1: phosphoglycolate phosphatase (EC 3.1.3.18). Genes: BVK86_09180 (A0A1H0QNU0)
  2-phosphoglycolate + H2O = glycolate + phosphate [RHEA:14369]
